# Nucleotide metabolism > pyrimidines > catabolism > dihydopyrimidine aminohydrolase (PYD2)

Organism: Setaria viridis
Source: MapMan bin assignment (PLAZA 5.0)

Genes assigned to this bin (1):
- LOC117858977 (dihydropyrimidinase)

Identifier: 6.2.4.4
Parent bin: Nucleotide metabolism > pyrimidines > catabolism
